# Secondary bile acid biosynthesis - Roseburia rectibacter
KEGG pathway rrk00121
Organism: Roseburia rectibacter (Prokaryotes > Bacteria > Clostridia > Roseburia)
The steps and any description are KEGG's general ones. This genome's genes are matched to them by orthology.
Class: Metabolism > Lipid metabolism

[Genes]
  bsh (H8S51_005350): choloylglycine hydrolase [K01442; EC 3.5.1.24]
  bsh (H8S51_002210): choloylglycine hydrolase [K01442; EC 3.5.1.24]
